Organism: Trochodendron aralioides
Source: MapMan bin assignment (PLAZA 5.0)

Genes assigned to this bin (2):
- TAR624G1394
- TAR624G0670

MapMan bin: Chromatin organisation > nucleosome remodeling > other chromatin remodeling activities > Rad5/16-like group > chromatin remodeling factor (Rad5-like)
Identifier: 12.4.8.3.2
Parent bin: Chromatin organisation > nucleosome remodeling > other chromatin remodeling activities > Rad5/16-like group
